Pathway: Teichoic acid biosynthesis - Marinobacterium aestuarii
KEGG pathway mars00552
Organism: Marinobacterium aestuarii (Prokaryotes > Bacteria > other Gammaproteobacteria > Marinobacterium)
The steps and any description are KEGG's general ones. This genome's genes are matched to them by orthology.
Class: Metabolism > Glycan biosynthesis and metabolism

Teichoic acids (TAs) are a class of cell surface glycopolymers found in the cell wall of Gram-positive bacteria. They are anionic polymers consisting of glycerol phosphate (GroP) or ribitol phosphate (RboP) repeat units linked by phosphodiester bonds. There are two types of teichoic acids: wall teichoic acid (WTA), which is attached to peptidoglycan by a disaccharide linkage unit, and lipoteichoic acid (LTA), which is attached to the plasma membrane by the Glc-DAG anchor. The repat units of both WTA and LTA may further be modified by glycosyl residues and/or D-alanine esters, generating structural variations.

## Reactions
di-trans,poly-cis-Undecaprenyl diphosphate => di-trans,poly-cis-Undecaprenyl phosphate. di-trans,poly-cis-Undecaprenyl diphosphate + H2O <=> di-trans,poly-cis-Undecaprenyl phosphate + Orthophosphate (R05627, EC 3.6.1.27). Catalysed by undecaprenyl-diphosphatase: A8C75_05575; undecaprenyl-diphosphatase: A8C75_20205.
N-Acetyl-alpha-D-glucosaminyl-diphospho-ditrans,octacis-undecaprenol + UDP-N-acetyl-D-mannosamine => N-Acetyl-beta-D-mannosaminyl-(1->4)-N-acetyl-alpha-D-glucosaminyl-diphospho-ditrans,octacis-undecaprenol. UDP-N-acetyl-D-mannosamine + N-Acetyl-alpha-D-glucosaminyl-diphospho-ditrans,octacis-undecaprenol <=> N-Acetyl-beta-D-mannosaminyl-(1->4)-N-acetyl-alpha-D-glucosaminyl-diphospho-ditrans,octacis-undecaprenol + UDP (R06129, EC 2.4.1.187). Catalysed by N-acetylglucosaminyldiphosphoundecaprenol N-acetyl-beta-D-mannosaminyltransferase: A8C75_00985.
UDP-N-acetyl-alpha-D-glucosamine => UDP-2-acetamido-4-dehydro-2,6-dideoxyglucose. UDP-N-acetyl-alpha-D-glucosamine <=> UDP-2-acetamido-4-dehydro-2,6-dideoxyglucose + H2O (R10266, EC 4.2.1.135). Catalysed by UDP-N-acetylglucosamine 4,6-dehydratase: A8C75_04430.
